Nucleotide metabolism > pyrimidines > phosphotransfers
Sorghum bicolor, MapMan bin assignment (PLAZA 5.0)

Identifier: 6.2.3
Parent bin: Nucleotide metabolism > pyrimidines
Child terms with annotated genes: Nucleotide metabolism > pyrimidines > phosphotransfers > uridylate kinase (4); Nucleotide metabolism > pyrimidines > phosphotransfers > plastidial UMP kinase (PUMPKIN) (1)

Nucleotide metabolism > pyrimidines > phosphotransfers > uridylate kinase (4):
LOC8055365, LOC8056954, LOC8067908, LOC8082676

Nucleotide metabolism > pyrimidines > phosphotransfers > plastidial UMP kinase (PUMPKIN) (1):
- LOC8077420 (uridylate kinase)
